Glutathione biosynthesis in Physeter macrocephalus

Class: Sulfur metabolism. Proteins placed by automatic annotation (unreviewed entries).

Sub-pathway: glutathione from L-cysteine and L-glutamate
Step 1 of 2: glutamate--cysteine ligase (EC 6.3.2.2). Genes: GCLC (A0A2Y9SGV1)
  L-cysteine + L-glutamate + ATP = gamma-L-glutamyl-L-cysteine + ADP + phosphate + H(+) [RHEA:13285]
Step 2 of 2: glutathione synthase (EC 6.3.2.3). Genes: GSS (A0A455C1S5)
  gamma-L-glutamyl-L-cysteine + glycine + ATP = glutathione + ADP + phosphate + H(+) [RHEA:13557]

Not placed at a step:
Other members. Genes: GCLM (A0A2Y9FPJ4)
